D-ribose degradation in Mesorhizobium plurifarium

Class: Carbohydrate metabolism. Proteins placed by automatic annotation (unreviewed entries).

Sub-pathway: D-ribose 5-phosphate from beta-D-ribopyranose
Step 2 of 2: ribokinase (EC 2.7.1.15). Genes: rbsK (MPL3356_240104, A0A090DSP7), rbsK (MPL3356_40635, A0A090E9D7), rbsK (MPL3356_200044, A0A090G998)
  D-ribose + ATP = D-ribose 5-phosphate + ADP + H(+) [RHEA:13697]
